Terpenoid biosynthesis in Colletotrichum tanaceti

Class: Secondary metabolite biosynthesis. Proteins placed by automatic annotation (unreviewed entries).

Other members. Genes: coq2 (CTA1_1080, A0A4U6X2J2), PGT-2 (CTA1_9069, A0A4U6XN71)
